Organism: Thermomonas carbonis. Proteins placed by automatic annotation (unreviewed entries).

Sub-pathway: protoheme from protoporphyrin-IX
Step 1 of 1: protoporphyrin ferrochelatase (EC 4.98.1.1); coproporphyrin ferrochelatase (EC 4.99.1.9). Genes: hemH (H9L16_04820, A0A7G9SST4)
  heme b + 2 H(+) = protoporphyrin IX + Fe(2+) [RHEA:22584]
  Fe-coproporphyrin III + 2 H(+) = coproporphyrin III + Fe(2+) [RHEA:49572]

Pathway: protoheme biosynthesis (porphyrin-containing compound metabolism) in Thermomonas carbonis.
